Chromatin organisation > post-translational histone modification > histone lysine methylation > class-II histone methyltransferase (ASH)
Zostera marina, MapMan bin assignment (PLAZA 5.0)

Identifier: 12.3.3.3
Parent bin: Chromatin organisation > post-translational histone modification > histone lysine methylation

Genes assigned to this bin (6):
- Zosma01g42200
- Zosma02g20360
- Zosma03g12610
- Zosma04g00200
- Zosma04g23380
- Zosma06g29430
